A KEGG organism pathway
Organism: Pseudoxanthomonas sp. SE1 (Prokaryotes > Bacteria > other Gammaproteobacteria > Pseudoxanthomonas)
Genes are placed on KEGG's reference pathway by orthology. The organism may not use every step.
Only part of this genome's gene assignments is listed here.

Reactions
Glucosylceramide => N-Acylsphingosine. Glucosylceramide + H2O <=> D-Glucose + N-Acylsphingosine (R01498, EC 3.2.1.45). Catalysed by glucosylceramidase: OY559_02300, OY559_05115.
Gangliotriaosylceramide-II3 sulfate => Lactosylceramide sulfate. Gangliotriaosylceramide-II3 sulfate + H2O <=> Lactosylceramide sulfate + N-Acetyl-D-galactosamine (R12963, EC 3.2.1.52). Catalysed by hexosaminidase: OY559_01170.
Globoside => alpha-D-Galactosyl-(1->4)-beta-D-galactosyl-(1->4)-beta-D-glucosyl-(1<->1)-ceramide. alpha-D-Galactosyl-(1->4)-beta-D-galactosyl-(1->4)-beta-D-glucosyl-(1<->1)-ceramide + N-Acetyl-D-galactosamine <=> Globoside + H2O (R04184, EC 3.2.1.52). Catalysed by hexosaminidase: OY559_01170.
N-Acetyl-D-galactosaminyl-(N-acetylneuraminyl)-D-galactosyl-D-glucosylceramide => GM3. N-Acetyl-D-galactosaminyl-(N-acetylneuraminyl)-D-galactosyl-D-glucosylceramide + H2O <=> GM3 + N-Acetyl-D-galactosamine (R04586, EC 3.2.1.52). Catalysed by hexosaminidase: OY559_01170.
GA2 => Lactosylceramide. GA2 + H2O <=> Lactosylceramide + N-Acetyl-D-galactosamine (R03492, EC 3.2.1.52). Catalysed by hexosaminidase: OY559_01170.
D-Glucosylsphingosine => Sphingosine. D-Glucosylsphingosine + H2O <=> D-Glucose + Sphingosine (R13178, EC 3.2.1.45). Catalysed by glucosylceramidase: OY559_02300, OY559_05115.

Name of this pathway: Sphingolipid metabolism - Pseudoxanthomonas sp. SE1
KEGG pathway psse00600
Class: Metabolism > Lipid metabolism
